EMBL GEMs Acinetobacter rudis DSM 24031: genome-scale metabolic model of Acinetobacter rudis DSM 24031
Built automatically with CarveMe from the RefSeq genome (Machado et al. 2018, PMID 30192979).

The model has 1895 reactions, 1351 metabolites and 847 genes. Metabolites by compartment: cytosol 856, periplasm 288, extracellular space 207.
The model file names no subsystems; reactions are grouped by the subsystem or pathway that their identifiers have in BiGG, VMH, KEGG or MetaCyc, so a group may be only a fragment of its pathway.

Subsystems (reactions, genes):
- Exchange and demand reactions: 203, 0
- Transport, Inner Membrane: 176, 77
- Transport, Outer Membrane Porin: 168, 8
- Glycerophospholipid metabolism: 151, 21
- Cofactor and Prosthetic Group Biosynthesis: 128, 118
- Cell Envelope Biosynthesis: 117, 42
- Alternate Carbon Metabolism: 82, 76
- Nucleotide Salvage Pathway: 80, 46
- Transport: 58, 44
- Membrane Lipid Metabolism: 44, 33
- Transport, extracellular: 39, 31
- Arginine and proline metabolism: 37, 31
- Inorganic Ion Transport and Metabolism: 36, 24
- Transport, Outer Membrane: 31, 10
- Murein Recycling: 29, 19
- Oxidative Phosphorylation: 29, 48
- Lipopolysaccharide Biosynthesis / Recycling: 24, 18
- Purine and Pyrimidine Biosynthesis: 23, 22
- Aromatic Compounds Degradation, B Ketoadipate pathway: 22, 22
- Tyrosine, Tryptophan, and Phenylalanine Metabolism: 20, 27
- Valine, leucine, and isoleucine metabolism: 18, 20
- Aromatic Compounds Degradation, Toluene Pathway: 18, 7
- Lysine metabolism: 17, 10
- Reactions with no subsystem: 17, 13
- Methionine Metabolism: 16, 15
- Glycolysis / Gluconeogenesis: 16, 18
- Histidine metabolism: 14, 16
- Citric Acid Cycle: 13, 17
- Cysteine Metabolism: 13, 20
- Pyruvate metabolism: 12, 14
- Threonine and Lysine Metabolism: 12, 15
- Folate Metabolism: 11, 8
- Murein Biosynthesis: 11, 8
- PHAs Metabolism: 10, 1
- Alanine and Aspartate Metabolism: 10, 12
- Glycine and Serine Metabolism: 8, 12
- Anaplerotic Reactions: 8, 11
- Tyrosine metabolism: 7, 5
- 4 hydroxyphenylacetate catabolism: 6, 4
- Carbohydrates and related molecules: 6, 4
- Aromatic Compound degradation: 6, 3
- Pentose phosphate pathway: 6, 5
- Glutamate metabolism: 6, 8
- Nitrogen metabolism: 5, 2
- Lipids: 5, 2
- Sulfur metabolism: 5, 5
- Methylglyoxal Metabolism: 5, 6
- Fatty Acid Metabolism: 5, 4
- Valine, leucine and isoleucine degradation: 5, 2
- NAD Metabolism: 5, 3
- Vitamins and Cofactor Biosynthesis: 4, 3
- Butanoate metabolism: 4, 4
- Aromatic Acid Breakdown: 3, 4
- Fatty Acid Degradation: 3, 4
- Lysine biosynthesis: 3, 2
- Other Amino Acid Metabolism: 3, 5
- Glycine, serine and threonine metabolism: 3, 3
- Nucleotides: 3, 3
- Pyrimidine metabolism: 3, 2
- Folate biosynthesis: 3, 2
- Fatty acid activation: 3, 1
- Phosphate and sulfur: 3, 1
- Glyoxylate and dicarboxylate metabolism: 3, 4
- Glyoxylate Metabolism: 3, 2
- Glycine, serine, alanine, and threonine metabolism: 3, 2
- Phenylalanine metabolism: 3, 6
- TCA cycle: 2, 4
- Glycerolipid metabolism: 2, 3
- Riboflavin metabolism: 2, 3
- Central Metabolism: 2, 4
- Galactose metabolism: 2, 0
- Putative Transporters: 2, 1
- Channel-type facilitator: 2, 6
- Biomass and maintenance functions: 2, 3
- Amino Acid Metabolism: 2, 2
- Gluconeogenesis: 2, 4
- Respiration: 2, 2
- Benzoate degradation: 1, 3
- Urea cycle and metabolism of amino groups: 1, 1
- Transport of unknown mechanism: 1, 0
- IMP Biosynthesis: 1, 2
- Redox Metabolism: 1, 2
- Ubiquinone Biosynthesis: 1, 1
- Alanine, aspartate and glutamate metabolism: 1, 1
- Other function: 1, 1
- Purine metabolism: 1, 0
- Phenylacetyl-CoA pathway: 1, 4
- Tetrahydrobiopterin: 1, 1
- Nucleotides and nucleic acids: 1, 0
- Energy Metabolism: 1, 0
- Membrane bioenergetics: 1, 0
- Calvin cycle/Pentose phosphate pathway: 1, 1
- Glutathione metabolism: 1, 2
- Terpenoid backbone biosynthesis: 1, 2
- Nucleotide Metabolism: 1, 1
- Polyprenyl Metabolism: 1, 1
- Photosynthesis: 1, 2
- Propanoate metabolism: 1, 2
- Other: 1, 0
- Homogentisate Pathway: 1, 0
- Vitamin B6 metabolism: 1, 2
- Pyridoxine Metabolism: 1, 1
- Amino acids and related molecules: 1, 0
- Oxidoreduction of electron transfer metabolites: 1, 1
- Cofactor and Prosthetic Group Metabolism: 1, 5
- Thiamine metabolism: 1, 1
- Tryptophan metabolism: 1, 5

Biomass reaction Biomass reaction: 0.000215957 10-Formyltetrahydrofolate + 0.497466 L-Alanine + 0.000215957 S-Adenosyl-L-methionine + 0.286451 L-Arginine + 0.233442 L-Asparagine + 0.233442 L-Aspartate + 52.4155 ATP + 0.00504062 Calcium + 0.00504062 Chloride + 0.000557809 Coenzyme A + 9.68419e-05 Co2+ + 0.129292 CTP + 0.000686609 Cu2+ + 0.0886878 L-Cysteine + 0.0253397 DATP + 0.0261638 DCTP + 0.0261638 DGTP + 0.0253397 DTTP + 0.000215957 Flavin adenine dinucleotide oxidized + 0.00650293 Fe2+ + 0.00756142 Fe3+ + 0.254849 L-Glutamine + 0.254849 L-Glutamate + 0.59329 Glycine + 0.208303 GTP + 47.0666 H2O + 0.0917461 L-Histidine + 0.281354 L-Isoleucine + 0.189029 Potassium + 0.436303 L-Leucine + 0.332324 L-Lysine + 0.148832 L-Methionine + 0.00840103 Magnesium + 0.000215957 5,10-Methylenetetrahydrofolate + 0.000669178 Mn2+ + 9.68419e-05 Menaquinol 8 + 0.00177318 Nicotinamide adenine dinucleotide + 0.000432883 Nicotinamide adenine dinucleotide phosphate + 0.179414 L-Phenylalanine + 0.214074 L-Proline + 0.000215957 Pyridoxal 5'-phosphate + 0.000215957 Riboflavin + 0.208977 L-Serine + 0.004201 Sulfate + 0.000215957 5,6,7,8-Tetrahydrofolate + 0.000215957 Thiamine diphosphate + 0.245675 L-Threonine + 0.0550478 L-Tryptophan + 0.133541 L-Tyrosine + 0.0968419 Undecaprenyl-diphospho-N-acetylmuramoyl-(N-acetylglucosamine)-L-ala-D-glu-meso-2,6-diaminopimeloyl-D-ala-D-ala + 0.139553 UTP + 0.409798 L-Valine + 0.000330231 Zinc => 52.2462 ADP + 52.2462 H+ + 52.242 Phosphate + 0.749462 Diphosphate